# A6K3G6
Organism: Rattus norvegicus (translated from human by orthology)
Identifier: A6K3G6

Regulation collected from pathway and interaction resources:
Zfp263 regulates transcription of A6K3G6 [ENCODE-proximal, HOCOMOCO, JASPAR, PAZAR, DoRothEA confidence C; PMID 19887448]
Binding partners, no direction known: Smad9 [HPRD, SPIKE; PMID 15231748]